A KEGG organism pathway
Organism: Aurantimicrobium minutum (Prokaryotes > Bacteria > Actinomycetota > Aurantimicrobium)
The steps and any description are KEGG's general ones. This genome's genes are matched to them by orthology.
Only part of this genome's gene assignments is listed here.

Genes
AUMI_12290: ribonuclease [K03685; EC 3.1.26.3]
AUMI_17720: oligoribonuclease [K13288; EC 3.1.-.-]

The pathway described above: Ribosome biogenesis in eukaryotes - Aurantimicrobium minutum
KEGG pathway amin03008
Class: Genetic Information Processing > Translation

Ribosomes are the cellular factories responsible for making proteins. In eukaryotes, ribosome biogenesis involves the production and correct assembly of four rRNAs and about 80 ribosomal proteins. It requires hundreds of factors not present in the mature particle. In the absence of these proteins, ribosome biogenesis is stalled and cell growth is terminated even under optimal growth conditions. The primary pre-rRNA transcript is assembled into the 90S pre-ribosome, which contains both 40S and 60S assembly factors. Within this complex, the pre-rRNA is cleaved. pre-60S ribosomes are subjected to several sequential processing steps in the nucleoplasm involving numerous assembly intermediates before it is exported to the cytoplasm and matured into the 60S ribosomal subunit. The pre-40S ribosome is matured to the small ribosomal subunit in the cytoplasm by cleavage.
